Organism: Kaistia 32K, genome GCF_016629525.1 (Alphaproteobacteria); 11 of 21 orthologous groups of one pathway present.

- TufA, Translation elongation factor EF-Tu, a GTPase (COG0050): K32_RS13670 (WP_201400066.1, 396 aa), K32_RS13755 (WP_201400078.1, 396 aa), K32_RS24220 (WP_201401929.1, 91 aa)
- Pth, Peptidyl-tRNA hydrolase (COG0193; EC 3.1.1.29): K32_RS16265 (WP_201400526.1, 261 aa)
- PrfA, Protein chain release factor RF1 (COG0216): K32_RS18490 (WP_201400921.1, 356 aa)
- Efp, Translation elongation factor P (EF-P)/translation initiation factor 5A (eIF-5A) (COG0231): K32_RS11055 (WP_201404056.1, 188 aa)
- Tsf, Translation elongation factor EF-Ts (COG0264): K32_RS11395 (WP_201404113.1, 308 aa)
- InfC, Translation initiation factor IF-3 (COG0290): K32_RS22675 (WP_201404621.1, 179 aa)
- InfA, Translation initiation factor IF-1 (COG0361): K32_RS23260 (WP_201401761.1, 93 aa)
- FusA, Translation elongation factor EF-G, a GTPase (COG0480): K32_RS13675 (WP_201400067.1, 691 aa), K32_RS15880 (WP_201400453.1, 687 aa)
- InfB, Translation initiation factor IF-2, a GTPase (COG0532): K32_RS22400 (WP_201401612.1, 897 aa)
- PrfB, Protein chain release factor PrfB (COG1186): K32_RS08290 (WP_201403560.1, 375 aa), K32_RS15955 (WP_201400467.1, 139 aa)
- PrfC, Peptide chain release factor RF-3 (COG4108): K32_RS16725 (WP_201400610.1, 528 aa)
Not found in this genome: SUI1 (COG0023), SUI2 (COG1093), GCD2 (COG1184), eRF1 (COG1503), GCD7 (COG1601), TIF6 (COG1976), EFB1 (COG2092), SelB (COG3276), TEF1 (COG5256), GCD11 (COG5257)

Pathway or system: Translation factors.
